A KEGG organism pathway
Organism: Alistipes finegoldii (Prokaryotes > Bacteria > Bacteroidota > Alistipes)
Projected from a reference pathway through KEGG orthologs, so not all of it need apply to this organism.

## Reaction sequence 1 (genes listed for only part of it)
(1) Chorismate => 3-[(1-Carboxyvinyl)oxy]benzoate. Chorismate <=> 3-[(1-Carboxyvinyl)oxy]benzoate + H2O (R10666, EC 4.2.1.151). Catalysed by chorismate dehydratase: Alfi_1417.
(2) 3-[(1-Carboxyvinyl)oxy]benzoate => 6-Amino-6-deoxyfutalosine. S-Adenosyl-L-methionine + 3-[(1-Carboxyvinyl)oxy]benzoate + H2O <=> 6-Amino-6-deoxyfutalosine + L-Methionine + HCO3- (R10667, EC 2.5.1.120). Catalysed by aminodeoxyfutalosine synthase: Alfi_1359.
(3) 6-Amino-6-deoxyfutalosine => Futalosine. 6-Amino-6-deoxyfutalosine + H2O <=> Futalosine + Ammonia (R10695, EC 3.5.4.40). Catalysed by aminodeoxyfutalosine deaminase: Alfi_1399.
(4) Futalosine => Dehypoxanthine futalosine. Reaction R08587. No gene is listed for this step.
(5) Dehypoxanthine futalosine => Cyclic dehypoxanthine futalosine. Dehypoxanthine futalosine + S-Adenosyl-L-methionine <=> Cyclic dehypoxanthine futalosine + 5'-Deoxyadenosine + L-Methionine (R08588, EC 1.21.98.1). Catalysed by cyclic dehypoxanthinyl futalosine synthase: Alfi_0418.
(6) Cyclic dehypoxanthine futalosine => 1,4-Dihydroxy-6-naphthoate. Cyclic dehypoxanthine futalosine <=> 1,4-Dihydroxy-6-naphthoate + Glycerone (R08589, EC 4.1.99.29). Catalysed by 5,8-dihydroxy-2-naphthoate synthase: Alfi_1278.

## Further reactions
- 4-Hydroxybenzoate + all-trans-Polyprenyl diphosphate => 4-Hydroxy-3-polyprenylbenzoate. all-trans-Polyprenyl diphosphate + 4-Hydroxybenzoate <=> 4-Hydroxy-3-polyprenylbenzoate + Diphosphate (R05000, EC 2.5.1.39). Catalysed by 4-hydroxybenzoate polyprenyltransferase: Alfi_3179.
- 2-Methoxy-6-all-trans-polyprenyl-1,4-benzoquinol => 5-Methoxy-2-methyl-3-(all-trans-polyprenyl)benzene-1,4-diol. S-Adenosyl-L-methionine + 2-Methoxy-6-all-trans-polyprenyl-1,4-benzoquinol <=> S-Adenosyl-L-homocysteine + 5-Methoxy-2-methyl-3-(all-trans-polyprenyl)benzene-1,4-diol (R09737, EC 2.1.1.201). Catalysed by demethylmenaquinone methyltransferase / 2-methoxy-6-polyprenyl-1,4-benzoquinol methylase: Alfi_1754.
- 1,4-Dihydroxy-2-naphthoate + all-trans-Polyprenyl diphosphate => Demethylmenaquinol. all-trans-Polyprenyl diphosphate + 1,4-Dihydroxy-2-naphthoate <=> Demethylmenaquinol + Diphosphate + CO2 (R10757, EC 2.5.1.74). Catalysed by 1,4-dihydroxy-2-naphthoate polyprenyltransferase: Alfi_0393.
- Demethylmenaquinol => Menaquinol. Demethylmenaquinol + S-Adenosyl-L-methionine <=> Menaquinol + S-Adenosyl-L-homocysteine (R09736, EC 2.1.1.163). Catalysed by demethylmenaquinone methyltransferase / 2-methoxy-6-polyprenyl-1,4-benzoquinol methylase: Alfi_1754.
- 4-Hydroxy-3-polyprenylbenzoate => 2-Polyprenylphenol. 2-Polyprenylphenol + CO2 <=> 4-Hydroxy-3-polyprenylbenzoate (R04985, EC 4.1.1.98). Catalysed by 4-hydroxy-3-polyprenylbenzoate decarboxylase: Alfi_2395; flavin prenyltransferase: Alfi_1664.
- 2-Polyprenyl-6-methoxy-1,4-benzoquinone + S-Adenosyl-L-methionine <=> 2-Polyprenyl-3-methyl-6-methoxy-1,4-benzoquinone + S-Adenosyl-L-homocysteine (R08774). Catalysed by demethylmenaquinone methyltransferase / 2-methoxy-6-polyprenyl-1,4-benzoquinol methylase: Alfi_1754.

## Compounds on the reference map, across all species
L-Tyrosine; 4-Hydroxybenzoate; p-Coumaroyl-CoA; Chorismate; Geranyl diphosphate; Geranylgeranyl diphosphate; Ubiquinol; trans-Cinnamate; Homogentisate; 4-Coumarate; Menaquinone; Isochorismate; 3-(4-Hydroxyphenyl)pyruvate; Phylloquinone; alpha-Tocopherol; gamma-Tocopherol; 2-Succinylbenzoate; 4-Hydroxybenzoyl-CoA; 2-Succinylbenzoyl-CoA; Phylloquinol; 1,4-Dihydroxy-2-naphthoate; (R)-3-(4-Hydroxyphenyl)lactate; 4-(beta-D-Glucosyloxy)benzoate; all-trans-Nonaprenyl diphosphate; Phytyl diphosphate; 2-Polyprenylphenol; (1R,6R)-6-Hydroxy-2-succinylcyclohexa-2,4-diene-1-carboxylate; Menaquinol; all-trans-Polyprenyl diphosphate; 4-Hydroxy-3-polyprenylbenzoate; Vitamin K1 epoxide; Spirodilactone; Geranylhydroquinone; 2-Phytyl-1,4-naphthoquinone; delta-Tocopherol; beta-Tocopherol; alpha-Tocotrienol; beta-Tocotrienol; gamma-Tocotrienol; delta-Tocotrienol; 1,4-Dihydroxy-2-naphthoyl-CoA; 2-Methyl-6-phytylquinol; 2,3-Dimethyl-5-phytylquinol; 2-Succinyl-5-enolpyruvyl-6-hydroxy-3-cyclohexene-1-carboxylate; Plastoquinol-9; Futalosine; Dehypoxanthine futalosine; Cyclic dehypoxanthine futalosine; 1,4-Dihydroxy-6-naphthoate; Shikonin; 2-Polyprenyl-6-hydroxyphenol; 2-Polyprenyl-6-methoxyphenol; 3,4-Dihydroxy-5-polyprenylbenzoate; 3-Methoxy-4-hydroxy-5-polyprenylbenzoate; 2-Methyl-6-solanyl-1,4-benzoquinol; Geranyl-hydroxybenzoate; 3''-Hydroxy-geranylhydroquinone; Deoxyshikonin; Dihydroechinofuran; Dihydroshikonofuran; Demethylmenaquinol; 2-Methoxy-6-all-trans-polyprenyl-1,4-benzoquinol; 5-Methoxy-2-methyl-3-(all-trans-polyprenyl)benzene-1,4-diol; 2,3-Epoxymenaquinone; 6-Geranylgeranyl-2-methylbenzene-1,4-diol; 6-Geranylgeranyl-2,3-dimethylbenzene-1,4-diol; 3-[(1-Carboxyvinyl)oxy]benzoate; 6-Amino-6-deoxyfutalosine; Demethylphylloquinol; 3-Demethylubiquinol; 2-Carboxy-1,4-naphthoquinone

This pathway is Ubiquinone and other terpenoid-quinone biosynthesis - Alistipes finegoldii.
KEGG pathway afd00130
Class: Metabolism > Metabolism of cofactors and vitamins

Ubiquinone (UQ), also called coenzyme Q, and plastoquinone (PQ) are electron carriers in oxidative phosphorylation and photosynthesis, respectively. The quinoid nucleus of ubiquinone is derived from the shikimate pathway; 4-hydroxybenzoate is directly formed from chorismate in bacteria, while it can be formed from either chorismate or tyrosine in yeast. The following biosynthesis of terpenoid moiety involves reactions of prenylation, decarboxylation, and three hydroxylations alternating with three methylations. The order of these reactions are somewhat different between bacteria and yeast. Phylloquinone (vitamin K1), menaquinone (vitamin K2), and tocopherol (vitamin E) are fat-soluble vitamins. Phylloquinone is a compound present in all photosynthetic plants serving as a cofactor for photosystem I-mediated electron transport. Menaquinone is an obligatory component of the electron-transfer pathway in bacteria.

## Related pathways
- Oxidative phosphorylation; Phenylalanine, tyrosine and tryptophan biosynthesis; Terpenoid backbone biosynthesis
